EMBL GEMs Desulfarculus baarsii DSM 2075: Methionine Metabolism
Organism: Desulfarculus baarsii DSM 2075
6 reactions and 5 genes.
The model file names no subsystems; reactions are grouped by the subsystem or pathway that their identifiers have in BiGG, VMH, KEGG or MetaCyc, so a group may be only a fragment of its pathway.

1. Homoserine O trans acetylase (HSERTA), EC 2.3.1.31
   Acetyl-CoA + L-Homoserine ⇌ CoA + O Acetyl L homoserine  (cytosol)
   Genes: WP_013259296.1

2. O acetylhomoserine  thiol  lyase (AHSERL2), EC 2.5.1.49
   Hydrogen sulfide + O Acetyl L homoserine → Acetate + H+ + L-Homocysteine  (cytosol)

3. Adenosylhomocysteinase (AHCi), EC 3.3.1.1
   S-Adenosyl-L-homocysteine + H2O ⇌ Adenosine + L-Homocysteine  (cytosol)
   Genes: WP_013257760.1

4. Methionine synthase (METS), EC 2.1.1.13
   5-Methyltetrahydrofolate + L-Homocysteine → H+ + L-Methionine + 5,6,7,8-Tetrahydrofolate  (cytosol)
   Genes: WP_013258467.1 or WP_013258470.1

5. Methionine adenosyltransferase (METAT), EC 2.5.1.6
   ATP + H2O + L-Methionine → S-Adenosyl-L-methionine + Phosphate + Diphosphate  (cytosol)
   Genes: WP_013257761.1

6. Cytosine 5 methyltransferase (CYTOM), EC 2.1.1.37
   S-Adenosyl-L-methionine + Cytosine ⇌ S-Adenosyl-L-homocysteine + H+ + 5-Methylcytosine  (cytosol)

Genes: WP_013257760.1, WP_013259296.1, WP_013257761.1, WP_013258467.1, WP_013258470.1